A KEGG organism pathway
Organism: Arthrobacter oryzae (Prokaryotes > Bacteria > Actinomycetota > Arthrobacter)
Projected from a reference pathway through KEGG orthologs, so not all of it need apply to this organism.

## Reactions
Dolichyl phosphate D-mannose + [Protein]-L-serine <=> Dolichyl phosphate + G13027 (R07620, EC 2.4.1.109). Catalysed by dolichyl-phosphate-mannose-protein mannosyltransferase: Q8Z05_13880.

The pathway described above: Other types of O-glycan biosynthesis - Arthrobacter oryzae
KEGG pathway aod00514
Class: Metabolism > Glycan biosynthesis and metabolism
